Myo-inositol degradation into D-glucuronate in Aspergillus parasiticus

Class: Polyol metabolism. Proteins placed by automatic annotation (unreviewed entries).

Sub-pathway: D-glucuronate from myo-inositol
Step 1 of 1: inositol oxygenase (EC 1.13.99.1). Genes: BDV34DRAFT_171223 (A0A5N6D8T6)
  myo-inositol + O2 = D-glucuronate + H2O + H(+) [RHEA:23696]
